Protein sumoylation in Intoshia linei

Class: Protein modification. Proteins placed by automatic annotation (unreviewed entries).

Other members. Genes: A3Q56_05901 (A0A177AYW9), A3Q56_02779 (A0A177B5B8)
